Protein biosynthesis > ribosome biogenesis > large ribosomal subunit (LSU) > LSU processome > pre-60S ribosomal subunit nuclear export
Lonicera japonica, MapMan bin assignment (PLAZA 5.0)

Identifier: 17.1.2.2.2
Parent bin: Protein biosynthesis > ribosome biogenesis > large ribosomal subunit (LSU) > LSU processome
Child terms with annotated genes: Protein biosynthesis > ribosome biogenesis > large ribosomal subunit (LSU) > LSU processome > pre-60S ribosomal subunit nuclear export > NOC export complexes (5); Protein biosynthesis > ribosome biogenesis > large ribosomal subunit (LSU) > LSU processome > pre-60S ribosomal subunit nuclear export > export factor (ARX1) (2); Protein biosynthesis > ribosome biogenesis > large ribosomal subunit (LSU) > LSU processome > pre-60S ribosomal subunit nuclear export > export factor (Bud20) (1); Protein biosynthesis > ribosome biogenesis > large ribosomal subunit (LSU) > LSU processome > pre-60S ribosomal subunit nuclear export > ATP-dependent export factor (MDN1) (1); Protein biosynthesis > ribosome biogenesis > large ribosomal subunit (LSU) > LSU processome > pre-60S ribosomal subunit nuclear export > export factor (NMD3) (2); Protein biosynthesis > ribosome biogenesis > large ribosomal subunit (LSU) > LSU processome > pre-60S ribosomal subunit nuclear export > export factor (MRT4) (1)

Protein biosynthesis > ribosome biogenesis > large ribosomal subunit (LSU) > LSU processome > pre-60S ribosomal subunit nuclear export > NOC export complexes (5):
Lj2A672T48 Lj5A31T61 Lju337C5G4 Lj1A920T52 Lj1C922T8

Protein biosynthesis > ribosome biogenesis > large ribosomal subunit (LSU) > LSU processome > pre-60S ribosomal subunit nuclear export > export factor (ARX1) (2):
Lj2C71G10, Lj3C949G7

Protein biosynthesis > ribosome biogenesis > large ribosomal subunit (LSU) > LSU processome > pre-60S ribosomal subunit nuclear export > export factor (Bud20) (1):
- Lj3A986G82

Protein biosynthesis > ribosome biogenesis > large ribosomal subunit (LSU) > LSU processome > pre-60S ribosomal subunit nuclear export > ATP-dependent export factor (MDN1) (1):
- Lj5C40G12

Protein biosynthesis > ribosome biogenesis > large ribosomal subunit (LSU) > LSU processome > pre-60S ribosomal subunit nuclear export > export factor (NMD3) (2):
- Lj2P514T26
- Lj4C256T1

Protein biosynthesis > ribosome biogenesis > large ribosomal subunit (LSU) > LSU processome > pre-60S ribosomal subunit nuclear export > export factor (MRT4) (1):
- Lj9A308T36
